Secondary metabolism > phenolics > flavonoid biosynthesis > chalcones > chalcone synthase activity > regulatory substrate adaptor of SCF ubiquitin ligase (KFB-CHS)
Avicennia marina, MapMan bin assignment (PLAZA 5.0)

Identifier: 9.2.2.2.1.2
Parent bin: Secondary metabolism > phenolics > flavonoid biosynthesis > chalcones > chalcone synthase activity

Genes assigned to this bin (2):
- MSTRG.2405
- MSTRG.7910
